Malonyl-CoA biosynthesis in Porcisia hertigi

Class: Lipid metabolism. Proteins placed by automatic annotation (unreviewed entries).

Sub-pathway: malonyl-CoA from acetyl-CoA
Step 1 of 1: biotin carboxylase (EC 6.3.4.14); acetyl-CoA carboxylase (EC 6.4.1.2). Genes: JKF63_04004 (A0A836LF59)
  N(6)-biotinyl-L-lysyl-[protein] + hydrogencarbonate + ATP = N(6)-carboxybiotinyl-L-lysyl-[protein] + ADP + phosphate + H(+) [RHEA:13501]
  hydrogencarbonate + acetyl-CoA + ATP = malonyl-CoA + ADP + phosphate + H(+) [RHEA:11308]
